Nitrogen metabolism - Paenibacillus salivarius
KEGG pathway pady00910
Organism: Paenibacillus salivarius (Prokaryotes > Bacteria > Bacilli > Paenibacillus)
The steps and any description are KEGG's general ones. This genome's genes are matched to them by orthology.
Only part of this genome's gene assignments is listed here.
Class: Metabolism > Energy metabolism

Reactions
Ammonia => L-Glutamine. ATP + L-Glutamate + Ammonia <=> ADP + Orthophosphate + L-Glutamine (R00253, EC 6.3.1.2). Catalysed by glutamine synthetase: glnA (ACSFXJ_11985).
